L-histidine biosynthesis in Qiania dongpingensis

Class: Amino-acid biosynthesis. Proteins placed by automatic annotation (unreviewed entries).

Sub-pathway: L-histidine from 5-phospho-alpha-D-ribose 1-diphosphate
Step 1 of 9: ATP phosphoribosyltransferase (EC 2.4.2.17). Genes: hisG (H9Q78_00800, A0A7G9G4L3)
  1-(5-phospho-beta-D-ribosyl)-ATP + diphosphate = 5-phospho-alpha-D-ribose 1-diphosphate + ATP [RHEA:18473]
Step 3 of 9: phosphoribosyl-AMP cyclohydrolase (EC 3.5.4.19); phosphoribosyl-ATP diphosphatase (EC 3.6.1.31). Genes: hisI (H9Q78_00815, A0A7G9G4L6)
  1-(5-phospho-beta-D-ribosyl)-5'-AMP + H2O = 1-(5-phospho-beta-D-ribosyl)-5-[(5-phospho-beta-D-ribosylamino)methylideneamino]imidazole-4-carboxamide [RHEA:20049]
  1-(5-phospho-beta-D-ribosyl)-ATP + H2O = 1-(5-phospho-beta-D-ribosyl)-5'-AMP + diphosphate + H(+) [RHEA:22828]
Step 5 of 9: imidazole glycerol-phosphate synthase (EC 4.3.2.10). Genes: hisF (H9Q78_03620, A0A7G9G620)
  5-[(5-phospho-1-deoxy-D-ribulos-1-ylimino)methylamino]-1-(5-phospho-beta-D-ribosyl)imidazole-4-carboxamide + L-glutamine = D-erythro-1-(imidazol-4-yl)glycerol 3-phosphate + 5-amino-1-(5-phospho-beta-D-ribosyl)imidazole-4-carboxamide + L-glutamate + H(+) [RHEA:24793]
Step 5 of 9: imidazole glycerol-phosphate synthase (EC 4.3.2.10); glutaminase (EC 3.5.1.2). Genes: hisH (H9Q78_03625, A0A7G9G621)
  5-[(5-phospho-1-deoxy-D-ribulos-1-ylimino)methylamino]-1-(5-phospho-beta-D-ribosyl)imidazole-4-carboxamide + L-glutamine = D-erythro-1-(imidazol-4-yl)glycerol 3-phosphate + 5-amino-1-(5-phospho-beta-D-ribosyl)imidazole-4-carboxamide + L-glutamate + H(+) [RHEA:24793]
  L-glutamine + H2O = L-glutamate + NH4(+) [RHEA:15889]
Step 6 of 9: imidazoleglycerol-phosphate dehydratase (EC 4.2.1.19). Genes: hisB (H9Q78_00810, A0A7G9G4L5)
  D-erythro-1-(imidazol-4-yl)glycerol 3-phosphate = 3-(imidazol-4-yl)-2-oxopropyl phosphate + H2O [RHEA:11040]
Step 7 of 9: histidinol-phosphate transaminase (EC 2.6.1.9). Genes: hisC (H9Q78_06915, A0A7G9G7Q0)
  L-histidinol phosphate + 2-oxoglutarate = 3-(imidazol-4-yl)-2-oxopropyl phosphate + L-glutamate [RHEA:23744]
Step 8 of 9: histidinol-phosphatase (EC 3.1.3.15). Genes: H9Q78_13245 (A0A7G9G3J8)
  L-histidinol phosphate + H2O = L-histidinol + phosphate [RHEA:14465]
Step 9 of 9: histidinol dehydrogenase (EC 1.1.1.23). Genes: hisD (H9Q78_00805, A0A7G9G4L4)
  L-histidinol + 2 NAD(+) + H2O = L-histidine + 2 NADH + 3 H(+) [RHEA:20641]

Not placed at a step:
Other members. Genes: hisZ (H9Q78_00795, A0A7G9G4L2)
